Organism: Diplocarpon coronariae. Proteins placed by automatic annotation (unreviewed entries).

Member: molybdopterin-synthase adenylyltransferase (EC 2.7.7.80); molybdopterin synthase sulfurtransferase (EC 2.8.1.11). Genes: uba4 (B2J93_9001, A0A218ZHL3)
  [molybdopterin-synthase sulfur-carrier protein]-C-terminal Gly-Gly + ATP + H(+) = [molybdopterin-synthase sulfur-carrier protein]-C-terminal Gly-Gly-AMP + diphosphate [RHEA:43616]
  [molybdopterin-synthase sulfur-carrier protein]-C-terminal Gly-Gly-AMP + S-sulfanyl-L-cysteinyl-[cysteine desulfurase] + AH2 = [molybdopterin-synthase sulfur-carrier protein]-C-terminal-Gly-aminoethanethioate + L-cysteinyl-[cysteine desulfurase] + A + AMP + 2 H(+) [RHEA:48612]
Member: tRNA carboxymethyluridine synthase (EC 2.3.1.311). Genes: B2J93_8335 (A0A218ZCB5)
  uridine(34) in tRNA + acetyl-CoA + S-adenosyl-L-methionine + H2O = 5-(carboxymethyl)uridine(34) in tRNA + 5'-deoxyadenosine + L-methionine + CoA + 2 H(+) [RHEA:61020]
Other members. Genes: B2J93_8688 (A0A218YWE5), URM1 (B2J93_6919, A0A218YXS0), B2J93_6920 (A0A218YY18), B2J93_5605 (A0A218Z2N2), B2J93_4743 (A0A218Z2Y8), NCS2 (B2J93_1051, A0A218Z425), B2J93_6307 (A0A218ZEM5), NCS6 (B2J93_6698, A0A218ZGL0)

Pathway: 5-methoxycarbonylmethyl-2-thiouridine-tRNA biosynthesis (trna modification) in Diplocarpon coronariae.
